AGORA2 Bifidobacterium coryneforme Bma6: Ubiquinone and other terpenoid-quinone biosynthesis
Organism: Bifidobacterium coryneforme Bma6
13 reactions.

reaction | equation | compartment | EC | gene rule | PMID
CHRPL: Chorismate pyruvate lyase | chorismate → 4-hydroxybenzoate + Pyruvate | cytosol | 4.1.3.40 | - | -
HBZOPT: Hydroxybenzoate octaprenyltransferase | 4-hydroxybenzoate + all-trans-Octaprenyl diphosphate → 3-Octaprenyl-4-hydroxybenzoate + Diphosphate | cytosol | 2.5.1.39 | - | -
OPHBDC: Octaprenyl-hydroxybenzoate decarboxylase | 3-Octaprenyl-4-hydroxybenzoate + proton → 2-Octaprenylphenol + Carbon dioxide | cytosol | 4.1.1.- | - | -
OPHHX3: 2-Octaprenylphenol hydroxylase (anaerobic) | 2-Octaprenylphenol + 2 ATP + 3 Water + Nicotinamide adenine dinucleotide → 2-Octaprenyl-6-hydroxyphenol + 2 ADP + 3 proton + Nicotinamide adenine dinucleotide - reduced + 2 hydrogenphosphate | cytosol | - | - | -
OHPHM: 2-octaprenyl-6-hydroxyphenol methylase | 2-Octaprenyl-6-hydroxyphenol + S-Adenosyl-L-methionine → 2-Octaprenyl-6-methoxyphenol + S-Adenosyl-L-homocysteine + proton | cytosol | 2.1.1.222, 2.1.1.64 | - | -
OMPHHX3: 2-octaprenyl-6-methoxyphenol hydroxylase (anaerobic) | 2-Octaprenyl-6-methoxyphenol + 2 ATP + 3 Water + Nicotinamide adenine dinucleotide → 2-Octaprenyl-6-methoxy-1,4-benzoquinol + 2 ADP + 3 proton + Nicotinamide adenine dinucleotide - reduced + 2 hydrogenphosphate | cytosol | 1.14.13.- | - | -
OMBZLM: 2-Octaprenyl-6-methoxy-benzoquinol methylase | 2-Octaprenyl-6-methoxy-1,4-benzoquinol + S-Adenosyl-L-methionine → 2-Octaprenyl-3-methyl-6-methoxy- 1,4-benzoquinol + S-Adenosyl-L-homocysteine + proton | cytosol | 2.1.1.201 | - | -
OMMBLHX3: 2-Octaprenyl-3-methyl-6-methoxy-1,4-benzoquinol hydroxylase (anaerobic) | 2-Octaprenyl-3-methyl-6-methoxy- 1,4-benzoquinol + 2 ATP + 3 Water + Nicotinamide adenine dinucleotide → 2-Octaprenyl-3-methyl-5-hydroxy-6-methoxy-1,4-benzoquinol + 2 ADP + 3 proton + Nicotinamide adenine dinucleotide - reduced + 2 hydrogenphosphate | cytosol | 1.14.13.- | - | -
DMQMT: 3-Dimethylubiquinonol 3-methyltransferase | 2-Octaprenyl-3-methyl-5-hydroxy-6-methoxy-1,4-benzoquinol + S-Adenosyl-L-methionine → S-Adenosyl-L-homocysteine + proton + Ubiquinol-8 | cytosol | 2.1.1.64 | - | -
AMMQT7rev: S-adenosylmethione:2-demthylmenaquinone methyltransferase (menaquinone 7), reversed | S-Adenosyl-L-homocysteine + proton + Menaquinone 7 → 2-Demethylmenaquinone 7 + S-Adenosyl-L-methionine | cytosol | 2.1.1.163 | - | -
DHNAOT7: 1,4-dihydroxy-2-naphthoate polyprenyltransferase | 2-Demethylmenaquinone 7 + Carbon dioxide + Nicotinamide adenine dinucleotide - reduced + Diphosphate → 1,4-Dihydroxy-2-naphthoate + all-trans-Heptaprenyl diphosphate + Nicotinamide adenine dinucleotide | cytosol | 2.5.1.74 | - | -
DHNAOT4: 1,4-dihydroxy-2-naphthoate octaprenyltransferase | 1,4-Dihydroxy-2-naphthoate + proton + all-trans-Octaprenyl diphosphate → 2-Demethylmenaquinol 8 + Carbon dioxide + Diphosphate | cytosol | 2.5.1.74 | - | -
AMMQLT8: S-adenosylmethione:2-demthylmenaquinole methyltransferase (menaquinone 8) | 2-Demethylmenaquinol 8 + S-Adenosyl-L-methionine → S-Adenosyl-L-homocysteine + proton + Menaquinol 8 | cytosol | 2.1.1.163 | - | -